Organism: Kribbella shirazensis. Proteins placed by automatic annotation (unreviewed entries).

Sub-pathway: (S)-dihydroorotate from bicarbonate
Step 1 of 3: carbamoyl-phosphate synthase (glutamine-hydrolyzing) (EC 6.3.5.5); glutaminase (EC 3.5.1.2). Genes: carA (BJY22_004463, A0A7X6A1Z2)
  hydrogencarbonate + L-glutamine + 2 ATP + H2O = carbamoyl phosphate + L-glutamate + 2 ADP + phosphate + 2 H(+) [RHEA:18633]
  L-glutamine + H2O = L-glutamate + NH4(+) [RHEA:15889]
Step 1 of 3: carbamoyl-phosphate synthase (glutamine-hydrolyzing) (EC 6.3.5.5); carbamoyl-phosphate synthase (ammonia) (EC 6.3.4.16). Genes: carB (BJY22_004464, A0A7X5VDX7)
  hydrogencarbonate + L-glutamine + 2 ATP + H2O = carbamoyl phosphate + L-glutamate + 2 ADP + phosphate + 2 H(+) [RHEA:18633]
  hydrogencarbonate + NH4(+) + 2 ATP = carbamoyl phosphate + 2 ADP + phosphate + 2 H(+) [RHEA:18029]
Step 2 of 3: aspartate carbamoyltransferase (EC 2.1.3.2). Genes: pyrB (BJY22_004460, A0A7X6A288)
  carbamoyl phosphate + L-aspartate = N-carbamoyl-L-aspartate + phosphate + H(+) [RHEA:20013]
Step 3 of 3: dihydroorotase (EC 3.5.2.3). Genes: pyrC (BJY22_004461, A0A7X6A2Y0)
  (S)-dihydroorotate + H2O = N-carbamoyl-L-aspartate + H(+) [RHEA:24296]

Sub-pathway: orotate from (S)-dihydroorotate (quinone route)
Step 1 of 1: dihydroorotate dehydrogenase (quinone) (EC 1.3.5.2). Genes: pyrD (BJY22_004465, A0A7X5VEA0)
  (S)-dihydroorotate + a quinone = orotate + a quinol [RHEA:30187]

Sub-pathway: UMP from orotate
Step 1 of 2: orotate phosphoribosyltransferase (EC 2.4.2.10). Genes: pyrE (BJY22_001578, A0A7X5V7V7), pyrE (BJY22_004018, A0A7X5VBR9)
  orotidine 5'-phosphate + diphosphate = orotate + 5-phospho-alpha-D-ribose 1-diphosphate [RHEA:10380]
Step 2 of 2: orotidine-5'-phosphate decarboxylase (EC 4.1.1.23). Genes: pyrF (BJY22_004466, A0A7X5VCK5)
  orotidine 5'-phosphate + H(+) = UMP + CO2 [RHEA:11596]

Pathway: UMP biosynthesis via de novo pathway (pyrimidine metabolism) in Kribbella shirazensis.
